Pathway: Pyrimidine metabolism - Algihabitans albus
KEGG pathway aalu00240
Organism: Algihabitans albus (Prokaryotes > Bacteria > Alphaproteobacteria > Algihabitans)
Genes are placed on KEGG's reference pathway by orthology. The organism may not use every step.
Only part of this genome's gene assignments is listed here.
Class: Metabolism > Nucleotide metabolism

Pyrimidine deoxyribonucleotide biosynthesis, UDP => dTTP (module M00938, complete in this genome):
Step 1: UDP => dUDP. dUDP + Thioredoxin disulfide + H2O <=> Thioredoxin + UDP (R02018, EC 1.17.4.1). Catalysed by ribonucleoside-diphosphate reductase alpha chain: ABWI00_01300, ABWI00_10250, ABWI00_19245; ribonucleoside-diphosphate reductase beta chain: ABWI00_11575.
Step 2: dUDP <=> dUTP. ATP + dUDP <=> ADP + dUTP (R02331, EC 2.7.4.6). Catalysed by nucleoside-diphosphate kinase: ndk (ABWI00_07795).
Step 3: dUTP => dUMP. dUTP + H2O <=> dUMP + Diphosphate (R02100, EC 3.6.1.23). Catalysed by dUTP diphosphatase: dut (ABWI00_17195).
Step 4: dUMP => dTMP. 5,10-Methylenetetrahydrofolate + dUMP + NADPH + H+ <=> Tetrahydrofolate + dTMP + NADP+ (R06613, EC 2.1.1.148). Catalysed by thymidylate synthase (FAD): thyX (ABWI00_18660).
Step 5: dTMP => dTDP. ATP + dTMP <=> ADP + dTDP (R02094, EC 2.7.4.9). Catalysed by dTMP kinase: tmk (ABWI00_05870).
Step 6: dTDP <=> dTTP. ATP + dTDP <=> ADP + dTTP (R02093, EC 2.7.4.6). Catalysed by nucleoside-diphosphate kinase: ndk.

Pyrimidine ribonucleotide biosynthesis, UMP => UDP/UTP,CDP/CTP (module M00052, complete in this genome):
Step 1: UMP <=> UDP. ATP + UMP <=> ADP + UDP (R00158, EC 2.7.4.22). Catalysed by uridylate kinase: pyrH (ABWI00_06610).
Step 2: UDP <=> UTP. ATP + UDP <=> ADP + UTP (R00156, EC 2.7.4.6). Catalysed by nucleoside-diphosphate kinase: ndk.
Step 3: UTP => CTP. ATP + UTP + Ammonia <=> ADP + Orthophosphate + CTP (R00571, EC 6.3.4.2). Catalysed by CTP synthase: ABWI00_04820. Alternatively: ATP + UTP + L-Glutamine + H2O <=> ADP + Orthophosphate + CTP + L-Glutamate (R00573, EC 6.3.4.2). Catalysed by CTP synthase: ABWI00_04820.
Step 4: CTP <=> CDP. ATP + CDP <=> ADP + CTP (R00570, EC 2.7.4.6). Catalysed by nucleoside-diphosphate kinase: ndk.

Deoxyribonucleotide biosynthesis, ADP/GDP/CDP/UDP => dATP/dGTP/dCTP/dUTP (module M00053, complete in this genome):
Step 1: ADP => dADP. dADP + Thioredoxin disulfide + H2O <=> Thioredoxin + ADP (R02017, EC 1.17.4.1). Catalysed by ribonucleoside-diphosphate reductase alpha chain: ABWI00_01300, ABWI00_10250, ABWI00_19245; ribonucleoside-diphosphate reductase beta chain: ABWI00_11575.
Step 2: dADP => dATP. ATP + dADP <=> ADP + dATP (R01137, EC 2.7.4.6). Catalysed by nucleoside-diphosphate kinase: ndk.
Step 3: New starting compound: GDP => dGDP. dGDP + Thioredoxin disulfide + H2O <=> GDP + Thioredoxin (R02019, EC 1.17.4.1). Catalysed by ribonucleoside-diphosphate reductase alpha chain: ABWI00_01300, ABWI00_10250, ABWI00_19245; ribonucleoside-diphosphate reductase beta chain: ABWI00_11575.
Step 4: dGDP => dGTP. ATP + dGDP <=> ADP + dGTP (R01857, EC 2.7.4.6). Catalysed by nucleoside-diphosphate kinase: ndk.
Step 5: New starting compound: CDP => dCDP. dCDP + Thioredoxin disulfide + H2O <=> Thioredoxin + CDP (R02024, EC 1.17.4.1). Catalysed by ribonucleoside-diphosphate reductase alpha chain: ABWI00_01300, ABWI00_10250, ABWI00_19245; ribonucleoside-diphosphate reductase beta chain: ABWI00_11575.
Step 6: dCDP <=> dCTP. ATP + dCDP <=> ADP + dCTP (R02326, EC 2.7.4.6). Catalysed by nucleoside-diphosphate kinase: ndk.
Step 7: New starting compound: UDP => dUDP. Reaction R02018 (ABWI00_01300, ABWI00_10250, ABWI00_19245, ABWI00_11575), as in step 1 of module M00938.
Step 8: dUDP <=> dUTP. Reaction R02331 (ndk), as in step 2 of module M00938.

De novo pyrimidine biosynthesis, glutamine (+ PRPP) => UMP (module M00051, partly present):
Step 1: L-Glutamine => Carbamoyl phosphate. 2 ATP + L-Glutamine + HCO3- + H2O <=> 2 ADP + Orthophosphate + L-Glutamate + Carbamoyl phosphate (R00575, EC 6.3.5.5). Catalysed by carbamoyl-phosphate synthase large subunit: carB (ABWI00_00780); carbamoyl-phosphate synthase small subunit: carA (ABWI00_13095).
Step 2: Carbamoyl phosphate => N-Carbamoyl-L-aspartate. Carbamoyl phosphate + L-Aspartate <=> Orthophosphate + N-Carbamoyl-L-aspartate (R01397, EC 2.1.3.2). Catalysed by aspartate carbamoyltransferase catalytic subunit: ABWI00_09905.
Step 3: N-Carbamoyl-L-aspartate <=> (S)-Dihydroorotate. (S)-Dihydroorotate + H2O <=> N-Carbamoyl-L-aspartate (R01993, EC 3.5.2.3). Catalysed by dihydroorotase: pyrC (ABWI00_06375), pyrC (ABWI00_09910), ABWI00_10505.
Step 4: (S)-Dihydroorotate <=> Orotate. (S)-Dihydroorotate + Quinone <=> Orotate + Hydroquinone (R01868, EC 1.3.5.2). Catalysed by dihydroorotate dehydrogenase: ABWI00_17995.
Step 5: Orotate + 5-Phospho-alpha-D-ribose 1-diphosphate <=> Orotidine 5'-phosphate. Orotidine 5'-phosphate + Diphosphate <=> Orotate + 5-Phospho-alpha-D-ribose 1-diphosphate (R01870, EC 2.4.2.10). Catalysed by orotate phosphoribosyltransferase: ABWI00_00890.
Step 6: Orotidine 5'-phosphate => UMP. Orotidine 5'-phosphate <=> UMP + CO2 (R00965, EC 4.1.1.23). Catalysed by orotidine-5'-phosphate decarboxylase: pyrF (ABWI00_15835).

Further reactions:
- 3-Ureidopropionate => beta-Alanine. 3-Ureidopropionate + H2O <=> beta-Alanine + CO2 + Ammonia (R00905, EC 3.5.1.6). Catalysed by beta-ureidopropionase / N-carbamoyl-L-amino-acid hydrolase: ABWI00_07910, ABWI00_08835, ABWI00_21510.
- (R)-3-Ureidoisobutyrate => (R)-3-Amino-2-methylpropanoate. (R)-3-Ureidoisobutyrate + H2O <=> (R)-3-Amino-2-methylpropanoate + CO2 + Ammonia (R04666, EC 3.5.1.6). Catalysed by beta-ureidopropionase / N-carbamoyl-L-amino-acid hydrolase: ABWI00_07910, ABWI00_08835, ABWI00_21510.
- Uracil => UMP. UMP + Diphosphate <=> Uracil + 5-Phospho-alpha-D-ribose 1-diphosphate (R00966, EC 2.4.2.9). Catalysed by uracil phosphoribosyltransferase: upp (ABWI00_04030).
- UMP => Uridine. UMP + H2O <=> Uridine + Orthophosphate (R00963, EC 3.1.3.5). Catalysed by 5'/3'-nucleotidase: surE (ABWI00_06175).
- dUMP => dUDP. ATP + dUMP <=> ADP + dUDP (R02098, EC 2.7.4.9). Catalysed by dTMP kinase: tmk.
- dUMP => Deoxyuridine. dUMP + H2O <=> Deoxyuridine + Orthophosphate (R02102, EC 3.1.3.5, 3.1.3.89). Catalysed by 5'/3'-nucleotidase: surE; 5'-nucleotidase: ABWI00_00435.
- Deoxyuridine <=> Uracil. Deoxyuridine + Orthophosphate <=> Uracil + 2-Deoxy-D-ribose 1-phosphate (R02484, EC 2.4.2.4). Catalysed by thymidine phosphorylase: ABWI00_05995.
- dTMP => Thymidine. dTMP + H2O <=> Thymidine + Orthophosphate (R01569, EC 3.1.3.5, 3.1.3.89). Catalysed by 5'/3'-nucleotidase: surE; 5'-nucleotidase: ABWI00_00435.
- Thymidine <=> Thymine + 2-Deoxy-D-ribose 1-phosphate. Thymidine + Orthophosphate <=> Thymine + 2-Deoxy-D-ribose 1-phosphate (R01570, EC 2.4.2.4). Catalysed by thymidine phosphorylase: ABWI00_05995.
- dTTP => dTMP. dTTP + H2O <=> dTMP + Diphosphate (R11323, EC 3.6.1.9). Catalysed by nucleoside triphosphate diphosphatase: mazG (ABWI00_06140).
- UTP => UMP. UTP + H2O <=> UMP + Diphosphate (R00662, EC 3.6.1.9). Catalysed by nucleoside triphosphate diphosphatase: mazG.
- CTP => CMP. CTP + H2O <=> CMP + Diphosphate (R00515, EC 3.6.1.9). Catalysed by nucleoside triphosphate diphosphatase: mazG.
- CMP => Cytidine. CMP + H2O <=> Cytidine + Orthophosphate (R00511, EC 3.1.3.5). Catalysed by 5'/3'-nucleotidase: surE.
- CMP <=> CDP. ATP + CMP <=> ADP + CDP (R00512, EC 2.7.4.25). Catalysed by CMP/dCMP kinase: cmk (ABWI00_13780).
- dCMP => Deoxycytidine. dCMP + H2O <=> Deoxycytidine + Orthophosphate (R01664, EC 3.1.3.5, 3.1.3.89). Catalysed by 5'/3'-nucleotidase: surE; 5'-nucleotidase: ABWI00_00435.
- dCMP <=> dCDP. ATP + dCMP <=> ADP + dCDP (R01665, EC 2.7.4.25). Catalysed by CMP/dCMP kinase: cmk.
- 2'-Deoxy-5-hydroxymethylcytidine-5'-diphosphate => 2'-Deoxy-5-hydroxymethylcytidine-5'-triphosphate. 2'-Deoxy-5-hydroxymethylcytidine-5'-diphosphate + ATP <=> 2'-Deoxy-5-hydroxymethylcytidine-5'-triphosphate + ADP (R00139, EC 2.7.4.6). Catalysed by nucleoside-diphosphate kinase: ndk.
- dCTP => dUTP. dCTP + H2O <=> dUTP + Ammonia (R02325, EC 3.5.4.13). Catalysed by dCTP deaminase: ABWI00_11755.
- 2',3'-Cyclic UMP => 3'-UMP. 2',3'-Cyclic UMP + H2O <=> 3'-UMP (R03538, EC 3.1.4.16). Catalysed by 2',3'-cyclic-nucleotide 2'-phosphodiesterase: ABWI00_11160.
- 3'-UMP => Uridine. 3'-UMP + H2O <=> Uridine + Orthophosphate (R01877, EC 3.1.3.6). Catalysed by 5'/3'-nucleotidase: surE.
- 2',3'-Cyclic CMP => 3'-CMP. 2',3'-Cyclic CMP + H2O <=> 3'-CMP (R03929, EC 3.1.4.16). Catalysed by 2',3'-cyclic-nucleotide 2'-phosphodiesterase: ABWI00_11160.
- 3'-CMP => Cytidine. 3'-CMP + H2O <=> Cytidine + Orthophosphate (R02370, EC 3.1.3.6). Catalysed by 5'/3'-nucleotidase: surE.

Modules complete in this genome:
- Pyrimidine ribonucleotide biosynthesis, UMP => UDP/UTP,CDP/CTP (M00052)
- Deoxyribonucleotide biosynthesis, ADP/GDP/CDP/UDP => dATP/dGTP/dCTP/dUTP (M00053)
- Pyrimidine deoxyribonucleotide biosynthesis, UDP => dTTP (M00938)
